O-Antigen repeat unit biosynthesis - Bifidobacterium fermentum
KEGG pathway bfk00542
Organism: Bifidobacterium fermentum (Prokaryotes > Bacteria > Actinomycetota > Bifidobacterium)
Genes are placed on KEGG's reference pathway by orthology. The organism may not use every step.
Class: Metabolism > Glycan biosynthesis and metabolism

Genes:
QN062_09355: MraY family glycosyltransferase [K02851; EC 2.7.8.33, 2.7.8.35]
